Ribosome 50S subunit in Methylacidiphilum kamchatkense Kam1

Genome GCF_007475525.1 (Verrucomicrobiota); 31 of 33 orthologous groups present.

- RplA, Ribosomal protein L1 (COG0081): kam1_RS04065 (WP_039721864.1, 232 aa)
- RplB, Ribosomal protein L2 (COG0090): kam1_RS03735 (WP_315861681.1, 210 aa), kam1_RS11125 (WP_315861680.1, 76 aa)
- RplC, Ribosomal protein L3 (COG0087): kam1_RS03720 (WP_244946156.1, 201 aa)
- RplD, Ribosomal protein L4 (COG0088): kam1_RS03725 (WP_039721838.1, 211 aa)
- RplE, Ribosomal protein L5 (COG0094): kam1_RS03780 (WP_052250522.1, 192 aa)
- RplF, Ribosomal protein L6P/L9E (COG0097): kam1_RS03795 (WP_039721830.1, 179 aa)
- RplI, Ribosomal protein L9 (COG0359): kam1_RS07250 (WP_039720554.1, 192 aa)
- RplJ, Ribosomal protein L10 (COG0244): kam1_RS04070 (WP_039721801.1, 178 aa)
- RplK, Ribosomal protein L11 (COG0080): kam1_RS04060 (WP_039721802.1, 141 aa)
- RplL, Ribosomal protein L7/L12 (COG0222): kam1_RS04075 (WP_039721800.1, 129 aa)
- RplM, Ribosomal protein L13 (COG0102): kam1_RS00515 (WP_235277704.1, 156 aa)
- RplN, Ribosomal protein L14 (COG0093): kam1_RS03770 (WP_039721833.1, 121 aa)
- RplO, Ribosomal protein L15 (COG0200): kam1_RS03810 (WP_039721828.1, 147 aa)
- RplP, Ribosomal protein L16/L10AE (COG0197): kam1_RS03755 (WP_009061269.1, 141 aa)
- RplQ, Ribosomal protein L17 (COG0203): kam1_RS06755 (WP_039720618.1, 131 aa)
- RplR, Ribosomal protein L18 (COG0256): kam1_RS03800 (WP_039721829.1, 117 aa)
- RplS, Ribosomal protein L19 (COG0335): kam1_RS05905 (WP_039722267.1, 114 aa)
- RplT, Ribosomal protein L20 (COG0292): kam1_RS01590 (WP_039721943.1, 120 aa)
- RplU, Ribosomal protein L21 (COG0261): kam1_RS05875 (WP_039722272.1, 110 aa)
- RplW, Ribosomal protein L23 (COG0089): kam1_RS03730 (WP_039721837.1, 94 aa)
- RplX, Ribosomal protein L24 (COG0198): kam1_RS03775 (WP_052250517.1, 104 aa)
- RplY, Ribosomal protein L25 (general stress protein Ctc) (COG1825): kam1_RS07230 (WP_039720558.1, 220 aa)
- RpmA, Ribosomal protein L27 (COG0211): kam1_RS05880 (WP_039722271.1, 85 aa)
- RpmB, Ribosomal protein L28 (COG0227): kam1_RS04805 (WP_039721660.1, 87 aa)
- RpmC, Ribosomal protein L29 (COG0255): kam1_RS03760 (WP_039721834.1, 70 aa)
- RpmE, Ribosomal protein L31 (COG0254): kam1_RS02710 (WP_039721219.1, 80 aa)
- RpmF, Ribosomal protein L32 (COG0333): kam1_RS05630 (WP_039722082.1, 63 aa)
- RpmG, Ribosomal protein L33 (COG0267): kam1_RS03990 (WP_009059060.1, 55 aa)
- RpmH, Ribosomal protein L34 (COG0230): kam1_RS04430 (WP_079254265.1, 57 aa)
- RpmI, Ribosomal protein L35 (COG0291): kam1_RS01585 (WP_039721944.1, 71 aa)
- RpmJ, Ribosomal protein L36 (COG0257): kam1_RS06780 (WP_039720615.1, 38 aa)
Not found in this genome: RplV (COG0091), RpmD (COG1841)
